EMBL GEMs Thauera terpenica 58Eu: Aromatic Compounds Degradation, Toluene Pathway
Organism: Thauera terpenica 58Eu
17 reactions and 8 genes.
The model file names no subsystems; reactions are grouped by the subsystem or pathway that their identifiers have in BiGG, VMH, KEGG or MetaCyc, so a group may be only a fragment of its pathway.

reaction | equation | compartment | EC | gene rule | PMID
Catechol 2 3 dioxygenase | O2 + Catechol => 2-Hydroxymuconate semialdehyde | cytosol | 1.13.11.2 | WP_031346799.1 | -
2 Hydroxymuconate semialdehyde | H2O + NAD+ + 2-Hydroxymuconate semialdehyde => 3 H+ + NADH + 2-Hydroxymuconate | cytosol | 1.2.1.85 | WP_021251087.1 | -
4 oxalocrotonate tautomerase | 2-Hydroxymuconate <=> 4-oxalocrotonate | cytosol | 5.3.2.6 | WP_021251083.1 | -
4 oxalocrotonate decarboxylase | H+ + 4-oxalocrotonate => CO2 + 2-Oxopent-4-enoate | cytosol | - | WP_021250702.1 | -
2 hydroxymuconic semi aldehyde | H2O + 2-Hydroxymuconate semialdehyde => Formate + 2 H+ + 2-Oxopent-4-enoate | cytosol | 3.7.1.9 | WP_021248660.1 | -
Toluene monooxygenase  pWW0 | H+ + NADH + O2 + P-methyltoluene => H2O + NAD+ + 4-methylbenzyl alcohol | cytosol | 1.14.13.- | - | -
Benzyl alcohol dehydrogenase | NAD+ + 4-methylbenzyl alcohol => H+ + NADH + P-methylbenzaldehyde | cytosol | 1.1.1.90 | WP_021250577.1 | -
Benzaldehyde dehydrogenase | H2O + NAD+ + P-methylbenzaldehyde => 2 H+ + NADH + P-toluate | cytosol | 1.2.1.28, 1.2.1.3, 1.2.1.7 | - | -
Benzoate 1 2 dioxygenase | H+ + NADH + O2 + P-toluate => NAD+ + Cis-1,2-Dihydroxy-4-methylcyclohexa-3,5-diene-1-carboxylate | cytosol | 1.14.12.- | - | -
1 2 dihydrodihydroxybenzoate dehydrogenase | NAD+ + Cis-1,2-Dihydroxy-4-methylcyclohexa-3,5-diene-1-carboxylate => CO2 + NADH + 4-Methylcatechol | cytosol | 1.3.1.67 | - | -
Catechol 2 3 dioxygenase | O2 + 4-Methylcatechol => H+ + 2-Hydroxy-5-methyl-cis,cis-muconic semialdehyde | cytosol | 1.13.11.2 | WP_031346799.1 | -
2 Hydroxymuconate semialdehyde | H2O + NAD+ + 2-Hydroxy-5-methyl-cis,cis-muconic semialdehyde => 2 H+ + NADH + 2-Hydroxy-5-methyl-cis,cis-muconate | cytosol | 1.2.1.85 | WP_021251087.1 | -
4 oxalocrotonate tautomerase  pXylene | 2-Hydroxy-5-methyl-cis,cis-muconate <=> 2-oxo-5-methyl-cis-muconate | cytosol | 5.3.2.6 | WP_021251083.1 | -
4 oxalocrotonate decarboxylase p xylene | H+ + 2-oxo-5-methyl-cis-muconate => CO2 + 2-Hydroxy-cis-hex-2,4-dienoate | cytosol | 4.1.1.77 | WP_021250702.1 | -
2 oxopent 4 enoate hydratase p xylene | H2O + 2-Hydroxy-cis-hex-2,4-dienoate => 4-Hydroxy-2-oxohexanoic acid | cytosol | 4.2.1.132 | WP_021251088.1 | -
4-hydroxy-2-oxopentanoate aldolase(p-xylene) | 4-Hydroxy-2-oxohexanoic acid => Propanal + Pyruvate | cytosol | 4.1.3.43 | WP_021249846.1 | -
2 hydroxymuconic semi aldehyde  p xylene | H2O + 2-Hydroxy-5-methyl-cis,cis-muconic semialdehyde => Formate + H+ + 2-Hydroxy-cis-hex-2,4-dienoate | cytosol | 3.7.1.9 | WP_021248660.1 | -

Genes: WP_021250577.1, WP_031346799.1, WP_021250702.1, WP_021251083.1, WP_021251087.1, WP_021248660.1, WP_021249846.1, WP_021251088.1